L-methionine biosynthesis via salvage pathway in Longimycelium tulufanense

Class: Amino-acid biosynthesis. Proteins placed by automatic annotation (unreviewed entries).

Sub-pathway: L-methionine from S-methyl-5-thio-alpha-D-ribose 1-phosphate
Step 1 of 6: S-methyl-5-thioribose-1-phosphate isomerase (EC 5.3.1.23). Genes: mtnA (GCM10012275_58550, A0A8J3CDY2)
  5-(methylsulfanyl)-alpha-D-ribose 1-phosphate = 5-(methylsulfanyl)-D-ribulose 1-phosphate [RHEA:19989]
Step 2 of 6: methylthioribulose 1-phosphate dehydratase (EC 4.2.1.109). Genes: mtnB (GCM10012275_08770, A0A8J3CAG7)
  5-(methylsulfanyl)-D-ribulose 1-phosphate = 5-methylsulfanyl-2,3-dioxopentyl phosphate + H2O [RHEA:15549]
Step 3 of 6: acireductone synthase (EC 3.1.3.77). Genes: mtnC (GCM10012275_08750, A0A8J3C6E4)
  5-methylsulfanyl-2,3-dioxopentyl phosphate + H2O = 1,2-dihydroxy-5-(methylsulfanyl)pent-1-en-3-one + phosphate [RHEA:21700]
Step 5 of 6: acireductone dioxygenase (Fe(2+)-requiring) (EC 1.13.11.54); acireductone dioxygenase (Ni(2+)-requiring) (EC 1.13.11.53). Genes: mtnD (GCM10012275_08760, A0A8J3CAR0)
  1,2-dihydroxy-5-(methylsulfanyl)pent-1-en-3-one + O2 = 4-methylsulfanyl-2-oxobutanoate + formate + 2 H(+) [RHEA:24504]
  1,2-dihydroxy-5-(methylsulfanyl)pent-1-en-3-one + O2 = 3-(methylsulfanyl)propanoate + CO + formate + 2 H(+) [RHEA:14161]
